PpGpp biosynthesis in Enteractinococcus helveticum

Class: Purine metabolism. Proteins placed by automatic annotation (unreviewed entries).

Sub-pathway: ppGpp from GTP
Step 1 of 2: GTP diphosphokinase (EC 2.7.6.5). Genes: A6F49_10495 (A0A1B7LZP3)
  GTP + ATP = guanosine 3'-diphosphate 5'-triphosphate + AMP [RHEA:22088]
